Lipoprotein biosynthesis (N-acyl transfer) in Micromonospora matsumotoense

Class: Protein modification. Proteins placed by automatic annotation (unreviewed entries).

Member: apolipoprotein N-acyltransferase (EC 2.3.1.269). Genes: lnt (GA0070216_102476, A0A1C4VMD4)
  N-terminal S-1,2-diacyl-sn-glyceryl-L-cysteinyl-[lipoprotein] + a glycerophospholipid = N-acyl-S-1,2-diacyl-sn-glyceryl-L-cysteinyl-[lipoprotein] + a 2-acyl-sn-glycero-3-phospholipid + H(+) [RHEA:48228]
